A KEGG organism pathway
Organism: Burkholderia pyrrocinia (Prokaryotes > Bacteria > Betaproteobacteria > Burkholderia)
Derived from the reference map by orthology, which does not show that the pathway is active here.

[Interactions and regulation (reference wiring, genes placed by orthology)]
  ABD05_29755 [lasR] induces expression of ABD05_31295 [pqsE], ABD05_08245 [trpE], ABD05_08240 [trpG] and ABD05_26145 [rhlI].
  ABD05_18940 [rpfF] is linked to ABD05_18945 [gmr] via cis-2-Dodecenoic acid.
  ABD05_18945 [gmr] acts indirectly on ABD05_32700 [zmpA], ABD05_24095 [zmpB], ABD05_32925 [aidA], ABD05_32665 [bapA] and ABD05_20305 [bcl] group (ABD05_20305 [bcl], ABD05_20310 [bcl], ABD05_20315 [bcl], ABD05_32935 [bcl]).
  ABD05_02755 [crp]/ABD05_31900 [crp] induces expression of ABD05_03040 [zur].
  ABD05_11605 [qsmR] induces expression of ABD05_06875 [flhC] and ABD05_06870 [flhD]/ABD05_31475 [flhD].
  ABD05_26090 [toxJ] induces expression of ABD05_26125 [ribA], ABD05_10365 [ribD] and ABD05_03085 [oprM] group (ABD05_03085 [oprM], ABD05_06290 [oprM], ABD05_13060 [oprM], ABD05_13320 [oprM], ABD05_13970 [oprM], ABD05_17160 [oprM], ABD05_24515 [oprM], ABD05_30580 [oprM], ABD05_33555 [oprM]).

[Genes]
  ABD05_13450: Fe-S cluster assembly protein HesB [K03666]
  ABD05_15215: protein hfq [K03666]
  ABD05_29755: hypothetical protein [K18304]
  ABD05_08245: anthranilate synthase component I [K01657; EC 4.1.3.27]
  ABD05_08240: anthranilate synthase subunit II [K01658; EC 4.1.3.27]
  ABD05_31295: beta-lactamase [K20257; EC 3.1.2.32]
  ABD05_26145: acyl-homoserine-lactone synthase [K13061; EC 2.3.1.184]
  ABD05_23915: MFS transporter [K18100; EC 2.4.1.-]
  ABD05_23925: glycosyl transferase family 1 [K18101; EC 2.4.1.-]
  ABD05_10005: rhamnosyltransferase [K12990; EC 2.4.1.-]
  ABD05_23935: rhamnosyltransferase [K12990; EC 2.4.1.-]
  ABD05_31620: rhamnosyltransferase [K12990; EC 2.4.1.-]
  ABD05_09265: phospho-2-dehydro-3-deoxyheptonate aldolase [K01626; EC 2.5.1.54]
  ABD05_14920: phospho-2-dehydro-3-deoxyheptonate aldolase [K01626; EC 2.5.1.54]
  ABD05_21870: phospho-2-dehydro-3-deoxyheptonate aldolase [K01626; EC 2.5.1.54]
  ABD05_24775: phospho-2-dehydro-3-deoxyheptonate aldolase [K01626; EC 2.5.1.54]
  ABD05_06870: transcriptional regulator [K02403]
  ABD05_31475: flagellar transcriptional regulator FlhD [K02403]
  ABD05_06875: transcriptional regulator [K02402]
  ABD05_01450: Fis family transcriptional regulator [K07667]
  ABD05_11905: ABC transporter substrate-binding protein [K02055]
  ABD05_14320: ABC transporter substrate-binding protein [K02055]
  ABD05_17035: spermidine/putrescine ABC transporter substrate-binding protein [K02055]
  ABD05_18565: spermidine/putrescine ABC transporter substrate-binding protein [K02055]
  ABD05_22300: iron ABC transporter substrate-binding protein [K02055]
  ABD05_27505: spermidine/putrescine ABC transporter substrate-binding protein [K02055]
  ABD05_11895: ABC transporter permease [K02053]
  ABD05_11900: ABC transporter permease [K02053]
  ABD05_14335: ABC transporter permease [K02053]
  ABD05_17025: polyamine ABC transporter permease [K02053]
  ABD05_18545: ABC transporter permease [K02053]
  ABD05_22290: ABC transporter permease [K02053]
  ABD05_22305: ABC transporter permease [K02053]
  ABD05_14330: ABC transporter permease [K02054]
  ABD05_17030: polyamine ABC transporter substrate-binding protein [K02054]
  ABD05_18540: ABC transporter permease [K02054]
  ABD05_11890: ABC transporter ATP-binding protein [K02052]
  ABD05_14325: spermidine/putrescine ABC transporter ATP-binding protein [K02052]
  ABD05_17040: spermidine/putrescine ABC transporter ATPase [K02052]
  ABD05_18535: spermidine/putrescine ABC transporter ATPase [K02052]
  ABD05_22295: ABC transporter ATP-binding protein [K02052]
  ABD05_01310: ABC transporter permease [K01999]
  ABD05_02435: branched-chain amino acid ABC transporter substrate-binding protein [K01999]
  ABD05_06460: ABC transporter permease [K01999]
  ABD05_06475: branched-chain amino acid ABC transporter substrate-binding protein [K01999]
  ABD05_06590: amino acid ABC transporter substrate-binding protein [K01999]
  ABD05_07010: branched-chain amino acid ABC transporter substrate-binding protein [K01999]
  ABD05_11455: amino acid ABC transporter substrate-binding protein [K01999]
  ABD05_19175: amino acid ABC transporter substrate-binding protein [K01999]
  ABD05_20340: branched-chain amino acid ABC transporter substrate-binding protein [K01999]
  ABD05_23020: amino acid ABC transporter substrate-binding protein [K01999]
  ABD05_24270: leucine ABC transporter substrate-binding protein [K01999]
  ABD05_28715: ABC transporter substrate-binding protein [K01999]
  ABD05_30055: amino acid ABC transporter substrate-binding protein [K01999]
  ABD05_31595: amino acid ABC transporter substrate-binding protein [K01999]
  ABD05_31715: amino acid ABC transporter substrate-binding protein [K01999]
  ABD05_34085: branched-chain amino acid ABC transporter substrate-binding protein [K01999]
  ABD05_34375: branched-chain amino acid ABC transporter substrate-binding protein [K01999]
  ABD05_02535: ABC transporter permease [K01997]
  ABD05_06465: ABC transporter permease [K01997]
  ABD05_06480: ABC transporter permease [K01997]
  ABD05_12885: ABC transporter permease [K01997]
  ABD05_24275: branched-chain amino acid transporter permease subunit LivH [K01997]
  ABD05_31590: ABC transporter permease [K01997]
  ABD05_34080: ABC transporter permease [K01997]
  ABD05_02530: ABC transporter ATP-binding protein [K01998]
  ABD05_06470: ABC transporter permease [K01998]
  ABD05_06485: hypothetical protein [K01995]
  ABD05_12890: branched-chain amino acid ABC transporter permease [K01998]
  livM (ABD05_24280): leucine/isoleucine/valine transporter permease subunit [K01998]
  ABD05_31585: ABC transporter permease [K01998]
  ABD05_34075: ABC transporter permease [K01998]
  ABD05_02525: ABC transporter [K01995]
  ABD05_06450: amino acid ABC transporter ATP-binding protein [K01995]
  ABD05_12895: ABC transporter [K01995]
  livG (ABD05_24285): leucine/isoleucine/valine transporter ATP-binding subunit [K01995]
  ABD05_31580: amino acid ABC transporter ATP-binding protein [K01995]
  ABD05_34070: ABC transporter [K01995]
  ABD05_02520: ABC transporter ATP-binding protein [K01996]
  ABD05_06455: histidinol dehydrogenase [K01996]
  ABD05_06490: metal-dependent hydrolase [K01996]
  ABD05_12900: ABC transporter [K01996]
  livF (ABD05_24290): leucine/isoleucine/valine transporter ATP-binding subunit [K01996]
  ABD05_31575: branched-chain amino acid ABC transporter ATPase [K01996]
  ABD05_34065: ABC transporter [K01996]
  ABD05_18940: enoyl-CoA hydratase [K13816]
  ABD05_18945: RNase II stability modulator [K14051; EC 3.1.4.52]
  ABD05_32700: peptidase M4 [K20273]
  ABD05_24095: peptidase [K20274]
  ABD05_32925: inclusion body protein [K20275]
  ABD05_32665: hypothetical protein [K20276]
  ABD05_20305: hypothetical protein [K20277]
  ABD05_20310: fucose-binding lectin II [K20277]
  ABD05_20315: fucose-binding lectin II [K20277]
  ABD05_32935: hypothetical protein [K20277]
  ABD05_02850: AMP-binding protein [K01897; EC 6.2.1.3]
  ABD05_08330: long-chain fatty acid--CoA ligase [K01897; EC 6.2.1.3]
  ABD05_13465: long-chain fatty acid--CoA ligase [K01897; EC 6.2.1.3]
  ABD05_30460: AMP-dependent synthetase [K01897; EC 6.2.1.3]
  ABD05_30965: long-chain fatty acid--CoA ligase [K01897; EC 6.2.1.3]
  ABD05_31075: long-chain fatty acid--CoA ligase [K01897; EC 6.2.1.3]
  ABD05_02755: Crp/Fnr family transcriptional regulator [K10914]
  ABD05_31900: cyclic nucleotide-binding protein [K10914]
  ABD05_03040: Fur family transcriptional regulator [K09823]
  ABD05_11605: IclR family transcriptional regulator [K20329]
  ABD05_26090: LuxR family transcriptional regulator [K20330]
  ABD05_26125: GTP cyclohydrolase [K01497; EC 3.5.4.25]
  ABD05_10365: diaminohydroxyphosphoribosylaminopyrimidine deaminase [K11752; EC 3.5.4.26, 1.1.1.193]
  ABD05_03085: multidrug transporter [K18139]
  ABD05_06290: RND transporter [K18139]
  ABD05_13060: RND transporter [K18139]
  ABD05_13320: MarR family transcriptional regulator [K18139]
  ABD05_13970: multidrug transporter [K18139]
  ABD05_17160: RND transporter [K18139]
  ABD05_24515: RND transporter [K18139]
  ABD05_30580: MarR family transcriptional regulator [K18139]
  ABD05_33555: RND transporter [K18139]
  ABD05_22070: peptide ABC transporter substrate-binding protein [K15580]
  oppB (ABD05_22075): oligopeptide transporter permease [K15581]
  ABD05_22080: peptide ABC transporter permease [K15582]
  oppD (ABD05_22085): oligopeptide transporter ATP-binding component [K15583]
  ABD05_22090: peptide ABC transporter ATP-binding protein [K10823]
  ABD05_27020: ABC transporter substrate-binding protein [K02035]
  ABD05_27050: ABC transporter substrate-binding protein [K02035]
  ABD05_33270: ABC transporter substrate-binding protein [K02035]
  ABD05_26980: peptide ABC transporter permease [K02033]
  ABD05_33265: ABC transporter permease [K02033]
  ABD05_26975: D-ala-D-ala transporter subunit [K02034]
  ABD05_33260: DNA-directed RNA polymerase subunit alpha [K02034]
  ABD05_26970: peptide ABC transporter ATP-binding protein [K02031]
  ABD05_33255: ABC transporter [K02031]
  ABD05_26965: ABC transporter [K02032]
  ABD05_05900: insertase [K03217]
  ABD05_27205: peptidase S8 [K14645; EC 3.4.21.-]
  ABD05_07330: preprotein translocase subunit SecE [K03073]
  ABD05_01285: preprotein translocase subunit SecG [K03075]
  secY (ABD05_07500): preprotein translocase subunit SecY [K03076]
  ABD05_09185: preprotein translocase subunit YajC [K03210]
  secA (ABD05_08440): preprotein translocase subunit SecA [K03070; EC 7.4.2.8]
  ABD05_04085: cell division protein FtsY [K03110]
  ABD05_04310: preprotein translocase subunit SecB [K03071]
  ABD05_08550: signal recognition particle [K03106; EC 3.6.5.4]
  ABD05_05815: phospholipase C [K01114; EC 3.1.4.3]
  ABD05_11460: phospholipase C [K01114; EC 3.1.4.3]
  ABD05_22110: phospholipase C [K01114; EC 3.1.4.3]
  ABD05_23450: phospholipase C [K01114; EC 3.1.4.3]
  ABD05_28780: phospholipase C [K01114; EC 3.1.4.3]

The pathway described above: Quorum sensing - Burkholderia pyrrocinia
KEGG pathway bpyr02024
Class: Cellular Processes > Cellular community - prokaryotes
